# Vancomycin resistance - Pseudoclavibacter triregionum
KEGG pathway psev01502
Organism: Pseudoclavibacter triregionum (Prokaryotes > Bacteria > Actinomycetota > Pseudoclavibacter)
Projected from a reference pathway through KEGG orthologs, so not all of it need apply to this organism.
Class: Human Diseases > Drug resistance: antimicrobial

[Genes]
  ddlB (USB125703_00721): D-alanine--D-alanine ligase B [K01921; EC 6.3.2.4]
  ddl (USB125703_01186): D-alanine--D-alanine ligase [K01921; EC 6.3.2.4]
  alr (USB125703_00379): Alanine racemase [K01775; EC 5.1.1.1]
  murF_2 (USB125703_02009): UDP-N-acetylmuramoyl-tripeptide--D-alanyl-D-alanine ligase [K01929; EC 6.3.2.10]
  mraY (USB125703_02008): Phospho-N-acetylmuramoyl-pentapeptide-transferase [K01000; EC 2.7.8.13]
  murG_2 (USB125703_02005): UDP-N-acetylglucosamine--N-acetylmuramyl-(pentapeptide) pyrophosphoryl-undecaprenol N-acetylglucosamine transferase [K02563; EC 2.4.1.227]
  yodJ_1 (USB125703_00816): Putative carboxypeptidase YodJ [K07260; EC 3.4.17.14]
  yodJ_2 (USB125703_00818): Putative carboxypeptidase YodJ [K07260; EC 3.4.17.14]
